Ribosome 50S subunit in Horticoccus luteus KSB-15

Genome GCF_019464535.1 (Verrucomicrobiota); 31 of 33 orthologous groups present.

- RplA, Ribosomal protein L1 (COG0081): K0B96_RS03645 (WP_220163954.1, 231 aa)
- RplB, Ribosomal protein L2 (COG0090): K0B96_RS03705 (WP_220163977.1, 288 aa)
- RplC, Ribosomal protein L3 (COG0087): K0B96_RS03690 (WP_220163972.1, 216 aa)
- RplD, Ribosomal protein L4 (COG0088): K0B96_RS03695 (WP_220163974.1, 210 aa)
- RplE, Ribosomal protein L5 (COG0094): K0B96_RS03750 (WP_220163993.1, 189 aa)
- RplF, Ribosomal protein L6P/L9E (COG0097): K0B96_RS03765 (WP_220163999.1, 181 aa)
- RplI, Ribosomal protein L9 (COG0359): K0B96_RS13745 (WP_220161457.1, 162 aa)
- RplJ, Ribosomal protein L10 (COG0244): K0B96_RS03650 (WP_220163956.1, 165 aa)
- RplK, Ribosomal protein L11 (COG0080): K0B96_RS03640 (WP_220163952.1, 141 aa)
- RplL, Ribosomal protein L7/L12 (COG0222): K0B96_RS03655 (WP_220163958.1, 124 aa)
- RplM, Ribosomal protein L13 (COG0102): K0B96_RS01540 (WP_220163054.1, 142 aa)
- RplN, Ribosomal protein L14 (COG0093): K0B96_RS03740 (WP_220163989.1, 121 aa)
- RplO, Ribosomal protein L15 (COG0200): K0B96_RS03780 (WP_220164003.1, 148 aa)
- RplP, Ribosomal protein L16/L10AE (COG0197): K0B96_RS03725 (WP_220163983.1, 140 aa)
- RplR, Ribosomal protein L18 (COG0256): K0B96_RS03770 (WP_220164001.1, 120 aa)
- RplS, Ribosomal protein L19 (COG0335): K0B96_RS05995 (WP_220164948.1, 123 aa)
- RplT, Ribosomal protein L20 (COG0292): K0B96_RS14555 (WP_220161610.1, 127 aa)
- RplU, Ribosomal protein L21 (COG0261): K0B96_RS05770 (WP_220164858.1, 104 aa)
- RplV, Ribosomal protein L22 (COG0091): K0B96_RS03715 (WP_255558838.1, 131 aa)
- RplW, Ribosomal protein L23 (COG0089): K0B96_RS03700 (WP_220163976.1, 93 aa)
- RplX, Ribosomal protein L24 (COG0198): K0B96_RS03745 (WP_220163991.1, 87 aa)
- RplY, Ribosomal protein L25 (general stress protein Ctc) (COG1825): K0B96_RS13765 (WP_220161461.1, 241 aa)
- RpmA, Ribosomal protein L27 (COG0211): K0B96_RS05765 (WP_220164856.1, 79 aa)
- RpmB, Ribosomal protein L28 (COG0227): K0B96_RS04130 (WP_220164164.1, 76 aa)
- RpmC, Ribosomal protein L29 (COG0255): K0B96_RS03730 (WP_220163984.1, 67 aa)
- RpmE, Ribosomal protein L31 (COG0254): K0B96_RS10195 (WP_220160800.1, 82 aa)
- RpmF, Ribosomal protein L32 (COG0333): K0B96_RS06070 (WP_220164983.1, 58 aa)
- RpmG, Ribosomal protein L33 (COG0267): K0B96_RS09080 (WP_220160590.1, 54 aa)
- RpmH, Ribosomal protein L34 (COG0230): K0B96_RS01075 (WP_220162856.1, 45 aa)
- RpmI, Ribosomal protein L35 (COG0291): K0B96_RS14560 (WP_220161611.1, 64 aa)
- RpmJ, Ribosomal protein L36 (COG0257): K0B96_RS10200 (WP_107742546.1, 41 aa)
Not found in this genome: RplQ (COG0203), RpmD (COG1841)
